FAD biosynthesis in Pseudoduganella dura

Class: Cofactor biosynthesis. Proteins placed by automatic annotation (unreviewed entries).

Sub-pathway: FAD from FMN
Step 1 of 1: FAD synthase (EC 2.7.7.2); riboflavin kinase (EC 2.7.1.26). Genes: GJV26_19665 (A0A6I3XDU2)
  FMN + ATP + H(+) = FAD + diphosphate [RHEA:17237]
  riboflavin + ATP = FMN + ADP + H(+) [RHEA:14357]
